Fatty acids biosynthesis in Aurantimonas HBX-1

Genome GCF_021391535.1 (Alphaproteobacteria); 15 of 15 orthologous groups present.

- AccA, Acetyl-CoA carboxylase alpha subunit (COG0825; EC 6.4.1.2): LXB15_RS01890 (WP_233950606.1, 317 aa)
- AccB, Biotin carboxyl carrier protein (COG0511): LXB15_RS08535 (WP_233952429.1, 154 aa)
- AccC, Biotin carboxylase (COG0439; EC 6.3.4.14): LXB15_RS08530 (WP_233952427.1, 449 aa)
- AccD, Acetyl-CoA carboxylase beta subunit (COG0777; EC 6.4.1.2): LXB15_RS18625 (WP_233949857.1, 308 aa)
- FabD, Malonyl CoA-acyl carrier protein transacylase (COG0331; EC 2.3.1.39): LXB15_RS10965 (WP_233948499.1, 312 aa)
- FabH, 3-oxoacyl-[acyl-carrier-protein] synthase III (COG0332; EC 2.3.1.41;EC 2.3.1.180): LXB15_RS10645 (WP_233948440.1, 326 aa)
- FabG, 3-oxoacyl-[acyl-carrier-protein] reductase (COG1028; EC 1.1.1.100): LXB15_RS00155 (WP_233950297.1, 258 aa), LXB15_RS00160 (WP_233950298.1, 256 aa), LXB15_RS00285 (WP_233953283.1, 247 aa), LXB15_RS00395 (WP_233950340.1, 244 aa), LXB15_RS00415 (WP_233950344.1, 250 aa), LXB15_RS00705 (WP_233950392.1, 290 aa), LXB15_RS01315 (WP_233950503.1, 241 aa), LXB15_RS02270 (WP_233950672.1, 252 aa), LXB15_RS02710 (WP_233950756.1, 261 aa), LXB15_RS02920 (WP_233950798.1, 254 aa), LXB15_RS02960 (WP_233950804.1, 259 aa), LXB15_RS04015 (WP_233951036.1, 263 aa), LXB15_RS05515 (WP_233951510.1, 255 aa), LXB15_RS06430 (WP_233951770.1, 253 aa), LXB15_RS07470 (WP_233953084.1, 246 aa), LXB15_RS07950 (WP_233952242.1, 242 aa), LXB15_RS10960 (WP_233948498.1, 245 aa), LXB15_RS11745 (WP_233948632.1, 289 aa), LXB15_RS12540 (WP_233948774.1, 237 aa), LXB15_RS13105 (WP_233948876.1, 261 aa), LXB15_RS13220 (WP_233948898.1, 249 aa), LXB15_RS14080 (WP_233949046.1, 269 aa), LXB15_RS14085 (WP_233949047.1, 263 aa), LXB15_RS14600 (WP_233953188.1, 272 aa), LXB15_RS15440 (WP_233949286.1, 253 aa), LXB15_RS15495 (WP_233949297.1, 246 aa), LXB15_RS15540 (WP_233949304.1, 237 aa), LXB15_RS17655 (WP_233949686.1, 259 aa), LXB15_RS18730 (WP_233949876.1, 251 aa), LXB15_RS19110 (WP_233949945.1, 262 aa), LXB15_RS19120 (WP_233949947.1, 302 aa), LXB15_RS19695 (WP_233950052.1, 252 aa)
- FabA, 3-hydroxymyristoyl/3-hydroxydecanoyl-[acyl carrier protein] dehydratase (COG0764; EC 4.2.1.59): LXB15_RS09145 (WP_233952681.1, 155 aa), LXB15_RS18255 (WP_233949792.1, 179 aa)
- FabI, Enoyl-[acyl-carrier-protein] reductase (COG0623; EC 1.3.1.9): LXB15_RS15770 (WP_233949343.1, 274 aa), LXB15_RS18245 (WP_233949790.1, 282 aa)
- FabB, 3-oxoacyl-[acyl-carrier-protein] synthase (COG0304; EC 2.3.1.41): LXB15_RS02645 (WP_233953031.1, 426 aa), LXB15_RS02875 (WP_233950789.1, 422 aa), LXB15_RS06105 (WP_233951680.1, 428 aa), LXB15_RS06110 (WP_233951682.1, 401 aa), LXB15_RS10950 (WP_233948497.1, 421 aa), LXB15_RS18250 (WP_233949791.1, 405 aa)
- PaaJ, Acetyl-CoA acetyltransferase (COG0183; EC 2.3.1.9): LXB15_RS00695 (WP_233950390.1, 402 aa), LXB15_RS01320 (WP_233950504.1, 394 aa), LXB15_RS02185 (WP_233950655.1, 398 aa), LXB15_RS03410 (WP_233950879.1, 402 aa), LXB15_RS15845 (WP_233949357.1, 427 aa)
- FadB, 3-hydroxyacyl-CoA dehydrogenase (COG1250; EC 1.1.1.35): LXB15_RS01680 (WP_233950569.1, 293 aa), LXB15_RS03400 (WP_233950877.1, 735 aa), LXB15_RS15135 (WP_233949230.1, 316 aa), LXB15_RS15840 (WP_233949356.1, 704 aa), LXB15_RS19130 (WP_233949949.1, 312 aa)
- CaiD, Enoyl-CoA hydratase/carnithine racemase (COG1024; EC 4.2.1.17;EC 4.2.1.149): LXB15_RS03400 (WP_233950877.1, 735 aa), LXB15_RS05520 (WP_233951512.1, 260 aa), LXB15_RS06075 (WP_233951673.1, 255 aa), LXB15_RS10515 (WP_233953017.1, 272 aa), LXB15_RS11840 (WP_233948651.1, 260 aa), LXB15_RS15395 (WP_233949278.1, 258 aa), LXB15_RS15820 (WP_233949352.1, 245 aa), LXB15_RS15840 (WP_233949356.1, 704 aa), LXB15_RS16030 (WP_233949390.1, 356 aa)
- CaiA, Acyl-CoA dehydrogenase (COG1960; EC 1.3.99.-): LXB15_RS03415 (WP_233950880.1, 598 aa), LXB15_RS05630 (WP_233951548.1, 362 aa), LXB15_RS08025 (WP_233952269.1, 406 aa), LXB15_RS08450 (WP_233952400.1, 549 aa), LXB15_RS14610 (WP_233949136.1, 412 aa), LXB15_RS15415 (WP_233949281.1, 387 aa), LXB15_RS15825 (WP_233949353.1, 602 aa), LXB15_RS15850 (WP_233949358.1, 758 aa), LXB15_RS16035 (WP_233949391.1, 380 aa)
- AcpP, Acyl carrier protein (COG0236): LXB15_RS06115 (WP_183206432.1, 93 aa), LXB15_RS06455 (WP_233951778.1, 104 aa), LXB15_RS06480 (WP_233951783.1, 85 aa), LXB15_RS10955 (WP_026358398.1, 78 aa)
